Pathway: Steroid degradation - Frigidibacter mobilis
KEGG pathway daa00984
Organism: Frigidibacter mobilis (Prokaryotes > Bacteria > Alphaproteobacteria > Frigidibacter)
The steps and any description are KEGG's general ones. This genome's genes are matched to them by orthology.
Class: Metabolism > Xenobiotics biodegradation and metabolism

Reactions
- Testosterone => Androstenedione. Testosterone + NAD+ <=> Androstenedione + NADH + H+ (R01836, EC 1.1.1.51). Catalysed by 3(or 17)beta-hydroxysteroid dehydrogenase: AKL17_3498.
- Testosterone => Androstenedione. Testosterone + NADP+ <=> Androstenedione + NADPH + H+ (R01838, EC 1.1.1.51). Catalysed by 3(or 17)beta-hydroxysteroid dehydrogenase: AKL17_3498.
- Epiandrosterone => 5alpha-Androstane-3,17-dione. Epiandrosterone + NAD+ <=> 5alpha-Androstane-3,17-dione + NADH + H+ (R09956, EC 1.1.1.51). Catalysed by 3(or 17)beta-hydroxysteroid dehydrogenase: AKL17_3498.
- Dehydroepiandrosterone => 5-Androstene-3,17-dione. Dehydroepiandrosterone + NAD+ <=> 5-Androstene-3,17-dione + NADH + H+ (R09957, EC 1.1.1.51). Catalysed by 3(or 17)beta-hydroxysteroid dehydrogenase: AKL17_3498.
